Galactose metabolism in Cajanus cajan

Class: Carbohydrate metabolism. Proteins placed by automatic annotation (unreviewed entries).

Member: UDP-glucose 4-epimerase (EC 5.1.3.2). Genes: KK1_014123 (A0A151SV76)
  UDP-alpha-D-glucose = UDP-alpha-D-galactose [RHEA:22168]
